Organism: Mimulus guttatus
Source: PlantRegMap (part 1 of 2)
Method: promoter scan with the factor's binding motif, no further support

Genes with the motif in their promoter (2861):
Migut.A00007, Migut.A00030, Migut.A00032, Migut.A00047, Migut.A00093, Migut.A00101, Migut.A00115, Migut.A00131, Migut.A00136, Migut.A00141, Migut.A00153, Migut.A00176, Migut.A00180, Migut.A00189, Migut.A00191, Migut.A00227, Migut.A00233, Migut.A00252, Migut.A00253, Migut.A00262, Migut.A00266, Migut.A00268, Migut.A00273, Migut.A00274, Migut.A00281,
Migut.A00283, Migut.A00294, Migut.A00300, Migut.A00321, Migut.A00329, Migut.A00331, Migut.A00339, Migut.A00341, Migut.A00370, Migut.A00385, Migut.A00415, Migut.A00420, Migut.A00433, Migut.A00436, Migut.A00438, Migut.A00443, Migut.A00455, Migut.A00456, Migut.A00464, Migut.A00472, Migut.A00474, Migut.A00475, Migut.A00481, Migut.A00503, Migut.A00516,
Migut.A00518, Migut.A00529, Migut.A00531, Migut.A00541, Migut.A00545, Migut.A00546, Migut.A00553, Migut.A00556, Migut.A00567, Migut.A00568, Migut.A00571, Migut.A00577, Migut.A00584, Migut.A00586, Migut.A00591, Migut.A00598, Migut.A00601, Migut.A00602, Migut.A00604, Migut.A00615, Migut.A00624, Migut.A00629, Migut.A00635, Migut.A00636, Migut.A00650,
Migut.A00651, Migut.A00656, Migut.A00677, Migut.A00696, Migut.A00731, Migut.A00736, Migut.A00745, Migut.A00766, Migut.A00767, Migut.A00775, Migut.A00778, Migut.A00782, Migut.A00795, Migut.A00803, Migut.A00810, Migut.A00820, Migut.A00826, Migut.A00841, Migut.A00849, Migut.A00863, Migut.A00878, Migut.A00904, Migut.A00920, Migut.A00954, Migut.A00956,
Migut.A00969, Migut.A00997, Migut.A01003, Migut.A01006, Migut.A01010, Migut.A01014, Migut.A01020, Migut.A01022, Migut.A01032, Migut.A01044, Migut.A01047, Migut.A01049, Migut.A01050, Migut.A01063, Migut.A01078, Migut.A01079, Migut.A01080, Migut.A01087, Migut.A01090, Migut.A01109, Migut.A01113, Migut.A01118, Migut.A01119, Migut.A01141, Migut.A01142,
Migut.A01146, Migut.A01160, Migut.A01170, Migut.A01177, Migut.A01182, Migut.A01183, Migut.A01184, Migut.A01186, Migut.A01189, Migut.A01193, Migut.A01194, Migut.A01197, Migut.A01202, Migut.A01210, Migut.A01211, Migut.A01215, Migut.A01216, Migut.A01219, Migut.A01222, Migut.A01223, Migut.A01224, Migut.A01225, Migut.A01226, Migut.A01227, Migut.A01230,
Migut.A01231, Migut.A01233, Migut.A01234, Migut.A01235, Migut.A01236, Migut.A01238, Migut.A01239, Migut.B00017, Migut.B00019, Migut.B00049, Migut.B00057, Migut.B00063, Migut.B00078, Migut.B00081, Migut.B00095, Migut.B00104, Migut.B00107, Migut.B00108, Migut.B00124, Migut.B00125, Migut.B00139, Migut.B00166, Migut.B00167, Migut.B00175, Migut.B00178,
Migut.B00183, Migut.B00203, Migut.B00207, Migut.B00208, Migut.B00225, Migut.B00226, Migut.B00233, Migut.B00239, Migut.B00242, Migut.B00255, Migut.B00280, Migut.B00290, Migut.B00306, Migut.B00313, Migut.B00327, Migut.B00335, Migut.B00336, Migut.B00337, Migut.B00338, Migut.B00353, Migut.B00357, Migut.B00358, Migut.B00362, Migut.B00397, Migut.B00408,
Migut.B00415, Migut.B00417, Migut.B00426, Migut.B00431, Migut.B00437, Migut.B00445, Migut.B00457, Migut.B00458, Migut.B00459, Migut.B00467, Migut.B00470, Migut.B00478, Migut.B00482, Migut.B00488, Migut.B00495, Migut.B00498, Migut.B00505, Migut.B00516, Migut.B00526, Migut.B00556, Migut.B00557, Migut.B00580, Migut.B00590, Migut.B00591, Migut.B00593,
Migut.B00595, Migut.B00597, Migut.B00607, Migut.B00624, Migut.B00639, Migut.B00641, Migut.B00655, Migut.B00665, Migut.B00669, Migut.B00684, Migut.B00704, Migut.B00714, Migut.B00719, Migut.B00724, Migut.B00731, Migut.B00743, Migut.B00749, Migut.B00761, Migut.B00777, Migut.B00778, Migut.B00780, Migut.B00784, Migut.B00786, Migut.B00789, Migut.B00793,
Migut.B00800, Migut.B00833, Migut.B00851, Migut.B00857, Migut.B00865, Migut.B00869, Migut.B00893, Migut.B00898, Migut.B00907, Migut.B00916, Migut.B00935, Migut.B00937, Migut.B00940, Migut.B00943, Migut.B00961, Migut.B00963, Migut.B00964, Migut.B00988, Migut.B00996, Migut.B00997, Migut.B01011, Migut.B01028, Migut.B01030, Migut.B01046, Migut.B01047,
Migut.B01049, Migut.B01061, Migut.B01068, Migut.B01081, Migut.B01083, Migut.B01093, Migut.B01105, Migut.B01106, Migut.B01107, Migut.B01108, Migut.B01109, Migut.B01110, Migut.B01121, Migut.B01138, Migut.B01143, Migut.B01147, Migut.B01171, Migut.B01172, Migut.B01188, Migut.B01192, Migut.B01198, Migut.B01239, Migut.B01242, Migut.B01246, Migut.B01261,
Migut.B01263, Migut.B01264, Migut.B01276, Migut.B01292, Migut.B01293, Migut.B01297, Migut.B01306, Migut.B01312, Migut.B01324, Migut.B01339, Migut.B01352, Migut.B01359, Migut.B01377, Migut.B01383, Migut.B01396, Migut.B01404, Migut.B01466, Migut.B01482, Migut.B01484, Migut.B01496, Migut.B01512, Migut.B01523, Migut.B01533, Migut.B01554, Migut.B01582,
Migut.B01583, Migut.B01593, Migut.B01605, Migut.B01609, Migut.B01614, Migut.B01623, Migut.B01624, Migut.B01631, Migut.B01672, Migut.B01679, Migut.B01694, Migut.B01695, Migut.B01698, Migut.B01708, Migut.B01712, Migut.B01714, Migut.B01734, Migut.B01741, Migut.B01742, Migut.B01750, Migut.B01763, Migut.B01771, Migut.B01773, Migut.B01776, Migut.B01798,
Migut.B01799, Migut.B01805, Migut.B01807, Migut.B01816, Migut.B01827, Migut.B01835, Migut.B01839, Migut.B01852, Migut.B01864, Migut.B01872, Migut.B01916, Migut.B01917, Migut.C00010, Migut.C00015, Migut.C00044, Migut.C00052, Migut.C00077, Migut.C00079, Migut.C00143, Migut.C00150, Migut.C00153, Migut.C00154, Migut.C00157, Migut.C00162, Migut.C00164,
Migut.C00165, Migut.C00172, Migut.C00174, Migut.C00178, Migut.C00186, Migut.C00197, Migut.C00199, Migut.C00203, Migut.C00204, Migut.C00205, Migut.C00208, Migut.C00213, Migut.C00229, Migut.C00275, Migut.C00286, Migut.C00296, Migut.C00301, Migut.C00306, Migut.C00307, Migut.C00309, Migut.C00318, Migut.C00319, Migut.C00329, Migut.C00339, Migut.C00345,
Migut.C00381, Migut.C00400, Migut.C00401, Migut.C00406, Migut.C00407, Migut.C00409, Migut.C00423, Migut.C00427, Migut.C00447, Migut.C00464, Migut.C00465, Migut.C00489, Migut.C00514, Migut.C00519, Migut.C00523, Migut.C00524, Migut.C00528, Migut.C00530, Migut.C00532, Migut.C00540, Migut.C00550, Migut.C00579, Migut.C00599, Migut.C00623, Migut.C00625,
Migut.C00635, Migut.C00636, Migut.C00648, Migut.C00651, Migut.C00661, Migut.C00664, Migut.C00665, Migut.C00680, Migut.C00695, Migut.C00702, Migut.C00713, Migut.C00715, Migut.C00721, Migut.C00724, Migut.C00727, Migut.C00729, Migut.C00733, Migut.C00739, Migut.C00743, Migut.C00776, Migut.C00788, Migut.C00801, Migut.C00802, Migut.C00812, Migut.C00815,
Migut.C00817, Migut.C00819, Migut.C00846, Migut.C00851, Migut.C00876, Migut.C00877, Migut.C00884, Migut.C00910, Migut.C00945, Migut.C00948, Migut.C00949, Migut.C00952, Migut.C00954, Migut.C00974, Migut.C00996, Migut.C01002, Migut.C01009, Migut.C01025, Migut.C01055, Migut.C01070, Migut.C01074, Migut.C01081, Migut.C01088, Migut.C01095, Migut.C01100,
Migut.C01105, Migut.C01119, Migut.C01156, Migut.C01160, Migut.C01173, Migut.C01227, Migut.C01228, Migut.C01251, Migut.C01262, Migut.C01271, Migut.C01288, Migut.C01295, Migut.C01313, Migut.C01316, Migut.C01322, Migut.C01388, Migut.C01389, Migut.C01393, Migut.C01394, Migut.C01397, Migut.C01398, Migut.C01409, Migut.C01410, Migut.D00002, Migut.D00019,
Migut.D00036, Migut.D00043, Migut.D00047, Migut.D00055, Migut.D00064, Migut.D00073, Migut.D00074, Migut.D00096, Migut.D00104, Migut.D00124, Migut.D00127, Migut.D00150, Migut.D00154, Migut.D00182, Migut.D00188, Migut.D00197, Migut.D00242, Migut.D00261, Migut.D00270, Migut.D00286, Migut.D00287, Migut.D00294, Migut.D00297, Migut.D00303, Migut.D00310,
Migut.D00313, Migut.D00316, Migut.D00319, Migut.D00348, Migut.D00350, Migut.D00357, Migut.D00377, Migut.D00398, Migut.D00416, Migut.D00422, Migut.D00439, Migut.D00440, Migut.D00478, Migut.D00492, Migut.D00512, Migut.D00514, Migut.D00572, Migut.D00576, Migut.D00599, Migut.D00603, Migut.D00608, Migut.D00613, Migut.D00616, Migut.D00617, Migut.D00618,
Migut.D00622, Migut.D00630, Migut.D00635, Migut.D00646, Migut.D00647, Migut.D00662, Migut.D00663, Migut.D00670, Migut.D00682, Migut.D00683, Migut.D00689, Migut.D00706, Migut.D00716, Migut.D00723, Migut.D00750, Migut.D00754, Migut.D00766, Migut.D00772, Migut.D00784, Migut.D00787, Migut.D00798, Migut.D00807, Migut.D00812, Migut.D00815, Migut.D00816,
Migut.D00846, Migut.D00861, Migut.D00871, Migut.D00874, Migut.D00877, Migut.D00881, Migut.D00895, Migut.D00896, Migut.D00907, Migut.D00915, Migut.D00927, Migut.D00928, Migut.D00933, Migut.D00936, Migut.D00937, Migut.D00966, Migut.D00968, Migut.D00978, Migut.D00987, Migut.D01001, Migut.D01028, Migut.D01035, Migut.D01036, Migut.D01100, Migut.D01127,
Migut.D01129, Migut.D01134, Migut.D01135, Migut.D01143, Migut.D01148, Migut.D01153, Migut.D01179, Migut.D01184, Migut.D01188, Migut.D01193, Migut.D01194, Migut.D01216, Migut.D01221, Migut.D01227, Migut.D01241, Migut.D01246, Migut.D01257, Migut.D01258, Migut.D01261, Migut.D01288, Migut.D01293, Migut.D01294, Migut.D01305, Migut.D01322, Migut.D01437,
Migut.D01445, Migut.D01469, Migut.D01486, Migut.D01489, Migut.D01490, Migut.D01504, Migut.D01525, Migut.D01532, Migut.D01541, Migut.D01549, Migut.D01560, Migut.D01562, Migut.D01577, Migut.D01589, Migut.D01605, Migut.D01607, Migut.D01628, Migut.D01648, Migut.D01652, Migut.D01657, Migut.D01660, Migut.D01681, Migut.D01691, Migut.D01727, Migut.D01737,
Migut.D01748, Migut.D01749, Migut.D01758, Migut.D01759, Migut.D01760, Migut.D01762, Migut.D01777, Migut.D01795, Migut.D01814, Migut.D01823, Migut.D01826, Migut.D01836, Migut.D01851, Migut.D01862, Migut.D01876, Migut.D01890, Migut.D01891, Migut.D01893, Migut.D01897, Migut.D01907, Migut.D01920, Migut.D01926, Migut.D01932, Migut.D01937, Migut.D01946,
Migut.D01947, Migut.D01985, Migut.D02023, Migut.D02029, Migut.D02039, Migut.D02054, Migut.D02055, Migut.D02069, Migut.D02098, Migut.D02108, Migut.D02110, Migut.D02117, Migut.D02121, Migut.D02124, Migut.D02138, Migut.D02150, Migut.D02155, Migut.D02160, Migut.D02163, Migut.D02168, Migut.D02177, Migut.D02180, Migut.D02185, Migut.D02186, Migut.D02192,
Migut.D02195, Migut.D02197, Migut.D02206, Migut.D02207, Migut.D02216, Migut.D02263, Migut.D02272, Migut.D02279, Migut.D02287, Migut.D02299, Migut.D02303, Migut.D02311, Migut.D02322, Migut.D02329, Migut.D02346, Migut.D02348, Migut.D02365, Migut.D02385, Migut.D02404, Migut.D02408, Migut.D02416, Migut.D02417, Migut.D02420, Migut.D02427, Migut.D02432,
Migut.D02435, Migut.D02441, Migut.D02446, Migut.D02447, Migut.D02457, Migut.D02471, Migut.D02475, Migut.D02479, Migut.D02490, Migut.D02522, Migut.D02526, Migut.D02538, Migut.D02539, Migut.D02540, Migut.D02544, Migut.D02546, Migut.D02568, Migut.D02570, Migut.D02573, Migut.D02591, Migut.D02598, Migut.E00005, Migut.E00006, Migut.E00008, Migut.E00011,
Migut.E00026, Migut.E00038, Migut.E00042, Migut.E00051, Migut.E00052, Migut.E00068, Migut.E00069, Migut.E00082, Migut.E00109, Migut.E00115, Migut.E00125, Migut.E00156, Migut.E00157, Migut.E00176, Migut.E00179, Migut.E00197, Migut.E00199, Migut.E00200, Migut.E00212, Migut.E00243, Migut.E00246, Migut.E00278, Migut.E00285, Migut.E00293, Migut.E00302,
Migut.E00303, Migut.E00337, Migut.E00362, Migut.E00365, Migut.E00379, Migut.E00397, Migut.E00411, Migut.E00413, Migut.E00424, Migut.E00426, Migut.E00427, Migut.E00428, Migut.E00447, Migut.E00481, Migut.E00486, Migut.E00506, Migut.E00511, Migut.E00513, Migut.E00516, Migut.E00518, Migut.E00519, Migut.E00524, Migut.E00529, Migut.E00536, Migut.E00537,
Migut.E00563, Migut.E00568, Migut.E00572, Migut.E00573, Migut.E00583, Migut.E00589, Migut.E00590, Migut.E00596, Migut.E00600, Migut.E00611, Migut.E00627, Migut.E00635, Migut.E00640, Migut.E00643, Migut.E00646, Migut.E00651, Migut.E00652, Migut.E00664, Migut.E00665, Migut.E00674, Migut.E00683, Migut.E00697, Migut.E00704, Migut.E00709, Migut.E00731,
Migut.E00732, Migut.E00733, Migut.E00781, Migut.E00783, Migut.E00801, Migut.E00808, Migut.E00836, Migut.E00845, Migut.E00858, Migut.E00862, Migut.E00871, Migut.E00886, Migut.E00905, Migut.E00910, Migut.E00911, Migut.E00913, Migut.E00922, Migut.E00923, Migut.E00934, Migut.E00949, Migut.E00958, Migut.E00965, Migut.E00977, Migut.E01012, Migut.E01013,
Migut.E01021, Migut.E01074, Migut.E01085, Migut.E01086, Migut.E01102, Migut.E01136, Migut.E01153, Migut.E01155, Migut.E01170, Migut.E01192, Migut.E01199, Migut.E01222, Migut.E01239, Migut.E01251, Migut.E01272, Migut.E01283, Migut.E01297, Migut.E01311, Migut.E01334, Migut.E01342, Migut.E01344, Migut.E01375, Migut.E01386, Migut.E01395, Migut.E01399,
Migut.E01404, Migut.E01409, Migut.E01415, Migut.E01422, Migut.E01449, Migut.E01459, Migut.E01500, Migut.E01504, Migut.E01506, Migut.E01519, Migut.E01531, Migut.E01541, Migut.E01542, Migut.E01544, Migut.E01555, Migut.E01578, Migut.E01590, Migut.E01593, Migut.E01595, Migut.E01599, Migut.E01612, Migut.E01615, Migut.E01619, Migut.E01630, Migut.E01636,
Migut.E01639, Migut.E01647, Migut.E01662, Migut.E01664, Migut.E01670, Migut.E01681, Migut.E01683, Migut.E01686, Migut.E01727, Migut.E01737, Migut.E01738, Migut.E01739, Migut.E01779, Migut.E01828, Migut.F00004, Migut.F00013, Migut.F00020, Migut.F00028, Migut.F00067, Migut.F00075, Migut.F00077, Migut.F00087, Migut.F00106, Migut.F00119, Migut.F00124,
Migut.F00152, Migut.F00174, Migut.F00175, Migut.F00205, Migut.F00209, Migut.F00228, Migut.F00248, Migut.F00269, Migut.F00282, Migut.F00288, Migut.F00289, Migut.F00293, Migut.F00318, Migut.F00330, Migut.F00347, Migut.F00364, Migut.F00367, Migut.F00374, Migut.F00377, Migut.F00405, Migut.F00412, Migut.F00413, Migut.F00428, Migut.F00429, Migut.F00436,
Migut.F00453, Migut.F00454, Migut.F00458, Migut.F00462, Migut.F00467, Migut.F00475, Migut.F00487, Migut.F00500, Migut.F00504, Migut.F00525, Migut.F00533, Migut.F00550, Migut.F00552, Migut.F00560, Migut.F00611, Migut.F00630, Migut.F00638, Migut.F00653, Migut.F00684, Migut.F00699, Migut.F00702, Migut.F00712, Migut.F00715, Migut.F00728, Migut.F00742,
Migut.F00755, Migut.F00756, Migut.F00761, Migut.F00771, Migut.F00774, Migut.F00777, Migut.F00784, Migut.F00791, Migut.F00796, Migut.F00800, Migut.F00810, Migut.F00824, Migut.F00860, Migut.F00870, Migut.F00871, Migut.F00885, Migut.F00903, Migut.F00905, Migut.F00913, Migut.F00926, Migut.F00938, Migut.F00942, Migut.F00952, Migut.F00966, Migut.F00976,
Migut.F00978, Migut.F00984, Migut.F01001, Migut.F01018, Migut.F01020, Migut.F01032, Migut.F01039, Migut.F01061, Migut.F01071, Migut.F01084, Migut.F01101, Migut.F01110, Migut.F01112, Migut.F01125, Migut.F01134, Migut.F01144, Migut.F01152, Migut.F01162, Migut.F01194, Migut.F01215, Migut.F01218, Migut.F01225, Migut.F01258, Migut.F01273, Migut.F01276,
Migut.F01277, Migut.F01278, Migut.F01286, Migut.F01289, Migut.F01290, Migut.F01292, Migut.F01293, Migut.F01296, Migut.F01312, Migut.F01316, Migut.F01368, Migut.F01393, Migut.F01408, Migut.F01416, Migut.F01417, Migut.F01418, Migut.F01435, Migut.F01440, Migut.F01441, Migut.F01458, Migut.F01459, Migut.F01465, Migut.F01466, Migut.F01494, Migut.F01496,
Migut.F01501, Migut.F01503, Migut.F01505, Migut.F01509, Migut.F01521, Migut.F01523, Migut.F01529, Migut.F01530, Migut.F01551, Migut.F01555, Migut.F01559, Migut.F01563, Migut.F01566, Migut.F01580, Migut.F01584, Migut.F01587, Migut.F01598, Migut.F01611, Migut.F01615, Migut.F01617, Migut.F01620, Migut.F01623, Migut.F01634, Migut.F01638, Migut.F01670,
Migut.F01680, Migut.F01697, Migut.F01709, Migut.F01712, Migut.F01720, Migut.F01731, Migut.F01753, Migut.F01755, Migut.F01776, Migut.F01777, Migut.F01796, Migut.F01798, Migut.F01799, Migut.F01803, Migut.F01804, Migut.F01805, Migut.F01806, Migut.F01807, Migut.F01808, Migut.F01818, Migut.F01833, Migut.F01847, Migut.F01848, Migut.F01871, Migut.F01872,
Migut.F01882, Migut.F01883, Migut.F01894, Migut.F01906, Migut.F01921, Migut.F01922, Migut.F01945, Migut.F01953, Migut.F01967, Migut.F01968, Migut.F01969, Migut.F01973, Migut.F01974, Migut.F01994, Migut.F02016, Migut.F02017, Migut.F02029, Migut.F02032, Migut.F02041, Migut.F02045, Migut.F02056, Migut.F02064, Migut.F02081, Migut.F02082, Migut.F02101,
Migut.F02108, Migut.F02137, Migut.F02142, Migut.G00005, Migut.G00009, Migut.G00010, Migut.G00026, Migut.G00029, Migut.G00050, Migut.G00059, Migut.G00064, Migut.G00138, Migut.G00157, Migut.G00161, Migut.G00180, Migut.G00201, Migut.G00211, Migut.G00219, Migut.G00234, Migut.G00240, Migut.G00264, Migut.G00286, Migut.G00295, Migut.G00297, Migut.G00309,
Migut.G00338, Migut.G00342, Migut.G00369, Migut.G00384, Migut.G00403, Migut.G00411, Migut.G00426, Migut.G00429, Migut.G00440, Migut.G00448, Migut.G00450, Migut.G00451, Migut.G00472, Migut.G00478, Migut.G00484, Migut.G00488, Migut.G00517, Migut.G00520, Migut.G00524, Migut.G00534, Migut.G00536, Migut.G00550, Migut.G00554, Migut.G00561, Migut.G00573,
Migut.G00575, Migut.G00577, Migut.G00580, Migut.G00587, Migut.G00601, Migut.G00603, Migut.G00605, Migut.G00611, Migut.G00612, Migut.G00613, Migut.G00618, Migut.G00626, Migut.G00644, Migut.G00671, Migut.G00683, Migut.G00685, Migut.G00688, Migut.G00712, Migut.G00722, Migut.G00728, Migut.G00734, Migut.G00738, Migut.G00750, Migut.G00758, Migut.G00782,
Migut.G00790, Migut.G00791, Migut.G00795, Migut.G00797, Migut.G00812, Migut.G00824, Migut.G00837, Migut.G00838, Migut.G00876, Migut.G00883, Migut.G00885, Migut.G00886, Migut.G00889, Migut.G00890, Migut.G00892, Migut.G00895, Migut.G00896, Migut.G00900, Migut.G00901, Migut.G00907, Migut.G00915, Migut.G00919, Migut.G00920, Migut.G00936, Migut.G00942,
Migut.G00975, Migut.G00976, Migut.G00984, Migut.G00985, Migut.G01003, Migut.G01025, Migut.G01038, Migut.G01043, Migut.G01068, Migut.G01073, Migut.G01078, Migut.G01083, Migut.G01094, Migut.G01112, Migut.G01116, Migut.G01137, Migut.G01143, Migut.G01148, Migut.G01150, Migut.G01174, Migut.G01183, Migut.G01220, Migut.G01223, Migut.G01234, Migut.G01247,
Migut.G01248, Migut.G01251, Migut.G01257, Migut.G01280, Migut.G01285, Migut.G01286, Migut.G01295, Migut.G01296, Migut.G01301, Migut.G01302, Migut.G01331, Migut.G01341, Migut.G01346, Migut.H00028, Migut.H00048, Migut.H00051, Migut.H00055, Migut.H00068, Migut.H00069, Migut.H00076, Migut.H00077, Migut.H00080, Migut.H00082, Migut.H00098, Migut.H00100,
Migut.H00106, Migut.H00113, Migut.H00125, Migut.H00130, Migut.H00131, Migut.H00135, Migut.H00150, Migut.H00154, Migut.H00157, Migut.H00158, Migut.H00162, Migut.H00166, Migut.H00171, Migut.H00179, Migut.H00182, Migut.H00198, Migut.H00211, Migut.H00216, Migut.H00224, Migut.H00226, Migut.H00245, Migut.H00246, Migut.H00248, Migut.H00257, Migut.H00263,
Migut.H00266, Migut.H00267, Migut.H00279, Migut.H00280, Migut.H00281, Migut.H00287, Migut.H00304, Migut.H00315, Migut.H00336, Migut.H00337, Migut.H00345, Migut.H00350, Migut.H00362, Migut.H00364, Migut.H00368, Migut.H00370, Migut.H00373, Migut.H00380, Migut.H00393, Migut.H00395, Migut.H00417, Migut.H00439, Migut.H00459, Migut.H00464, Migut.H00469,
Migut.H00470, Migut.H00472, Migut.H00515, Migut.H00520, Migut.H00539, Migut.H00544, Migut.H00567, Migut.H00576, Migut.H00582, Migut.H00589, Migut.H00591, Migut.H00598, Migut.H00644, Migut.H00645, Migut.H00650, Migut.H00669, Migut.H00679, Migut.H00686, Migut.H00690, Migut.H00701, Migut.H00712, Migut.H00738, Migut.H00745, Migut.H00756, Migut.H00760,
Migut.H00789, Migut.H00797, Migut.H00807, Migut.H00822, Migut.H00824, Migut.H00831, Migut.H00833, Migut.H00836, Migut.H00840, Migut.H00841, Migut.H00865, Migut.H00889, Migut.H00905, Migut.H00912, Migut.H00913, Migut.H00914, Migut.H00915, Migut.H00916, Migut.H00928, Migut.H00949, Migut.H00952, Migut.H00956, Migut.H00981, Migut.H00988, Migut.H00989,
Migut.H00991, Migut.H00994, Migut.H01011, Migut.H01036, Migut.H01043, Migut.H01048, Migut.H01052, Migut.H01061, Migut.H01071, Migut.H01072, Migut.H01098, Migut.H01101, Migut.H01109, Migut.H01113, Migut.H01135, Migut.H01136, Migut.H01150, Migut.H01153, Migut.H01155, Migut.H01157, Migut.H01159, Migut.H01161, Migut.H01174, Migut.H01186, Migut.H01194,
Migut.H01200, Migut.H01218, Migut.H01222, Migut.H01239, Migut.H01240, Migut.H01244, Migut.H01250, Migut.H01251, Migut.H01253, Migut.H01260, Migut.H01261, Migut.H01270, Migut.H01333, Migut.H01341, Migut.H01343, Migut.H01344, Migut.H01360, Migut.H01376, Migut.H01381, Migut.H01385, Migut.H01402, Migut.H01410, Migut.H01412, Migut.H01421, Migut.H01461,
Migut.H01462, Migut.H01482, Migut.H01483, Migut.H01533, Migut.H01551, Migut.H01555, Migut.H01561, Migut.H01576, Migut.H01579, Migut.H01587, Migut.H01597, Migut.H01631, Migut.H01645, Migut.H01650, Migut.H01654, Migut.H01668, Migut.H01697, Migut.H01698, Migut.H01703, Migut.H01707, Migut.H01709, Migut.H01713, Migut.H01718, Migut.H01734, Migut.H01745

Regulon: Migut.C01360 targets
